One subsystem of EMBL GEMs Acinetobacter ursingii DSM 16037 CIP 107286, a genome-scale metabolic model of Acinetobacter ursingii DSM 16037 CIP 107286: 3 reactions and 1 gene.
The model file names no subsystems; reactions are grouped by the subsystem or pathway that their identifiers have in BiGG, VMH, KEGG or MetaCyc, so a group may be only a fragment of its pathway.

- ATP + CoA + Hexadecanoate (n-C16:0) -> AMP + Palmitoyl-CoA (n-C16:0CoA) + Diphosphate in the cytosol. Fatty acid  CoA ligase  hexadecanoate (EC 6.2.1.3), encoded by WP_004993005.1.
- ATP + CoA + Hexadecenoate (n-C16:1) -> AMP + Hexadecenoyl-CoA (n-C16:1CoA) + Diphosphate in the cytosol. Fatty acid  CoA ligase  hexadecenoate, encoded by WP_004993005.1.
- ATP + CoA + Octadecenoate (n-C18:1) -> AMP + Octadecenoyl-CoA (n-C18:1CoA) + Diphosphate in the cytosol. Fatty acid  CoA ligase  octadecenoate, encoded by WP_004993005.1.

Subsystem: Fatty acid activation